evm.TU.supercontig_42.145 targets
Carica papaya, PlantRegMap

Method: promoter scan with the factor's binding motif, no further support

Genes with the motif in their promoter (332):
evm.TU.supercontig_3060.1, evm.TU.supercontig_21.174, evm.TU.supercontig_83.14, evm.TU.supercontig_97.56, evm.TU.supercontig_3.519, evm.TU.supercontig_17.85, evm.TU.supercontig_71.33, evm.TU.supercontig_20.64, evm.TU.supercontig_44.34, evm.TU.supercontig_107.73, evm.TU.supercontig_11.149, evm.TU.supercontig_898.3, evm.TU.supercontig_13.233, evm.TU.supercontig_48.13, evm.TU.supercontig_56.34, evm.TU.supercontig_2720.1, evm.TU.supercontig_0.151, evm.TU.supercontig_46.95, evm.TU.supercontig_116.27, evm.TU.contig_32276, evm.TU.supercontig_445.3, evm.TU.supercontig_202.2, evm.TU.supercontig_8.140, evm.TU.supercontig_209.16, evm.TU.supercontig_63.49,
evm.TU.supercontig_3.114, evm.TU.contig_45307, evm.TU.supercontig_67.23, evm.TU.supercontig_13.12, evm.TU.supercontig_173.12, evm.TU.supercontig_57.53, evm.TU.supercontig_11.127, evm.TU.supercontig_61.4, evm.TU.supercontig_561.1, evm.TU.supercontig_114.26, evm.TU.contig_33972, evm.TU.supercontig_329.1, evm.TU.supercontig_48.67, evm.TU.supercontig_2.309, evm.TU.supercontig_11.150, evm.TU.supercontig_170.37, evm.TU.supercontig_489.7, gevm.TU.contig_38404.1, evm.TU.supercontig_1950.1, evm.TU.supercontig_153.23, evm.TU.supercontig_7.208, evm.TU.supercontig_3.215, evm.TU.supercontig_20.225, evm.TU.supercontig_19.197, evm.TU.supercontig_77.75,
evm.TU.supercontig_1007.3, evm.TU.supercontig_32.115, evm.TU.supercontig_11.176, evm.TU.supercontig_83.90, evm.TU.contig_33382, evm.TU.supercontig_118.45, evm.TU.supercontig_64.2, evm.TU.supercontig_68.43, evm.TU.contig_44309, evm.TU.supercontig_29.114, evm.TU.supercontig_86.4, evm.TU.supercontig_1294.1, evm.TU.contig_35461, evm.TU.supercontig_587.2, evm.TU.supercontig_5.270, evm.TU.supercontig_76.58, evm.TU.supercontig_6.36, evm.TU.supercontig_223.21, evm.TU.supercontig_31.104, evm.TU.supercontig_8.102, evm.TU.supercontig_26.71, evm.TU.supercontig_33.186, evm.TU.supercontig_2.65, evm.TU.supercontig_78.61, evm.TU.contig_36567,
evm.TU.supercontig_138.1, evm.TU.supercontig_17.164, evm.TU.supercontig_28.86, evm.TU.supercontig_26.126, evm.TU.supercontig_29.60, evm.TU.supercontig_34.5, gevm.TU.contig_34774.2, evm.TU.supercontig_17.84, evm.TU.supercontig_29.131, evm.TU.supercontig_2754.1, gevm.TU.contig_32101.2, evm.TU.supercontig_33.117, evm.TU.supercontig_84.119, evm.TU.supercontig_104.37, evm.TU.supercontig_179.30, gevm.TU.contig_31884.2, evm.TU.supercontig_99.47, evm.TU.supercontig_25.207, evm.TU.supercontig_11.7, evm.TU.supercontig_19.117, evm.TU.contig_37750, evm.TU.supercontig_123.15, evm.TU.supercontig_3.300, evm.TU.contig_40412, evm.TU.supercontig_86.41,
evm.TU.supercontig_117.37, evm.TU.supercontig_19.269, evm.TU.supercontig_53.122, evm.TU.supercontig_197.1, evm.TU.supercontig_52.38, evm.TU.supercontig_7.145, evm.TU.supercontig_2586.1, gevm.TU.contig_33096.2, evm.TU.supercontig_1639.1, evm.TU.supercontig_116.14, evm.TU.supercontig_87.23, evm.TU.supercontig_20.15, evm.TU.supercontig_117.9, evm.TU.supercontig_363.1, evm.TU.supercontig_21.173, evm.TU.supercontig_36.140, evm.TU.supercontig_51.100, evm.TU.supercontig_9.13, evm.TU.supercontig_33.80, evm.TU.supercontig_594.2, evm.TU.supercontig_68.20, evm.TU.supercontig_119.84, evm.TU.supercontig_2.346, evm.TU.supercontig_31.96, evm.TU.supercontig_373.2,
evm.TU.supercontig_2.56, evm.TU.supercontig_59.6, evm.TU.supercontig_44.111, evm.TU.supercontig_20.96, evm.TU.supercontig_178.14, evm.TU.supercontig_1026.1, evm.TU.supercontig_21.172, evm.TU.supercontig_176.17, evm.TU.supercontig_52.128, evm.TU.supercontig_152.53, evm.TU.contig_37181, evm.TU.supercontig_1460.1, evm.TU.supercontig_1360.1, evm.TU.supercontig_66.125, evm.TU.supercontig_65.66, evm.TU.supercontig_125.22, evm.TU.supercontig_91.61, evm.TU.supercontig_12.67, evm.TU.contig_37041, evm.TU.supercontig_9.3, evm.TU.supercontig_59.14, evm.TU.contig_44173, evm.TU.supercontig_59.106, evm.TU.supercontig_268.1, gevm.TU.contig_33004.2,
evm.TU.supercontig_22.44, evm.TU.contig_34455, evm.TU.supercontig_65.76, evm.TU.supercontig_26.31, evm.TU.supercontig_27.129, evm.TU.contig_40033, evm.TU.supercontig_64.81, evm.TU.supercontig_62.114, evm.TU.supercontig_736.1, evm.TU.supercontig_130.51, evm.TU.supercontig_52.17, evm.TU.supercontig_43.114, evm.TU.supercontig_33.171, evm.TU.supercontig_139.20, evm.TU.supercontig_55.145, evm.TU.supercontig_85.78, evm.TU.supercontig_8.120, evm.TU.supercontig_4.136, evm.TU.supercontig_3.170, evm.TU.supercontig_13.291, evm.TU.supercontig_1.196, evm.TU.supercontig_47.77, evm.TU.supercontig_215.13, evm.TU.supercontig_182.8, evm.TU.supercontig_3.274,
evm.TU.supercontig_98.28, evm.TU.supercontig_48.213, evm.TU.supercontig_0.113, evm.TU.supercontig_71.32, evm.TU.supercontig_18.115, evm.TU.supercontig_75.62, evm.TU.supercontig_43.47, evm.TU.supercontig_2.162, evm.TU.supercontig_24.75, evm.TU.supercontig_1427.1, evm.TU.supercontig_47.48, evm.TU.supercontig_11.177, evm.TU.supercontig_57.61, evm.TU.contig_36284, evm.TU.supercontig_50.49, evm.TU.supercontig_1954.1, evm.TU.supercontig_7.209, evm.TU.supercontig_30.73, evm.TU.supercontig_62.134, evm.TU.supercontig_18.22, evm.TU.supercontig_198.30, evm.TU.supercontig_13.31, evm.TU.supercontig_391.4, evm.TU.supercontig_81.7, evm.TU.supercontig_106.83,
evm.TU.supercontig_59.100, evm.TU.supercontig_1.64, evm.TU.supercontig_700.4, evm.TU.supercontig_84.26, evm.TU.supercontig_56.63, evm.TU.supercontig_79.8, evm.TU.supercontig_1.213, evm.TU.supercontig_11.91, evm.TU.supercontig_148.3, evm.TU.supercontig_3.148, evm.TU.supercontig_19.119, evm.TU.contig_39357, evm.TU.supercontig_17.113, evm.TU.supercontig_3.254, evm.TU.supercontig_5.304, evm.TU.supercontig_77.37, evm.TU.supercontig_1507.1, evm.TU.supercontig_71.27, evm.TU.supercontig_1376.1, evm.TU.supercontig_373.11, evm.TU.supercontig_9.45, evm.TU.supercontig_711.1, evm.TU.supercontig_34.98, evm.TU.supercontig_4.63, gevm.TU.contig_31610.1,
evm.TU.supercontig_84.70, evm.TU.supercontig_12.5, evm.TU.supercontig_222.11, evm.TU.supercontig_200.4, evm.TU.supercontig_444.3, evm.TU.supercontig_123.1, evm.TU.supercontig_16.147, evm.TU.supercontig_753.2, evm.TU.supercontig_10.100, evm.TU.supercontig_2.31, evm.TU.contig_40614, evm.TU.supercontig_44.73, evm.TU.supercontig_120.47, evm.TU.supercontig_26.174, evm.TU.supercontig_611.1, evm.TU.supercontig_5.247, evm.TU.supercontig_45.62, evm.TU.supercontig_66.101, evm.TU.supercontig_20.68, evm.TU.supercontig_114.4, evm.TU.supercontig_89.32, evm.TU.supercontig_53.79, evm.TU.supercontig_42.117, evm.TU.supercontig_116.22, gevm.TU.contig_29923.4,
evm.TU.supercontig_171.11, evm.TU.supercontig_222.18, evm.TU.supercontig_104.36, evm.TU.supercontig_486.3, evm.TU.supercontig_263.23, evm.TU.supercontig_82.28, evm.TU.supercontig_43.153, evm.TU.supercontig_2.52, evm.TU.supercontig_0.205, evm.TU.supercontig_32.136, evm.TU.supercontig_26.130, evm.TU.supercontig_82.64, evm.TU.supercontig_90.32, evm.TU.supercontig_22.53, evm.TU.supercontig_20.128, evm.TU.supercontig_1.181, evm.TU.supercontig_85.31, evm.TU.supercontig_108.38, evm.TU.supercontig_18.217, evm.TU.contig_38256, evm.TU.supercontig_126.49, evm.TU.supercontig_320.1, evm.TU.supercontig_83.45, evm.TU.contig_40431, evm.TU.supercontig_57.60,
evm.TU.contig_30557, evm.TU.supercontig_77.81, evm.TU.supercontig_508.1, evm.TU.supercontig_161.4, evm.TU.supercontig_231.4, evm.TU.supercontig_21.55, evm.TU.supercontig_48.216, evm.TU.supercontig_20.176, evm.TU.supercontig_46.27, evm.TU.supercontig_104.99, evm.TU.contig_48013, evm.TU.supercontig_26.250, evm.TU.supercontig_10.252, evm.TU.supercontig_3.79, evm.TU.supercontig_24.48, evm.TU.supercontig_123.16, evm.TU.supercontig_7.104, evm.TU.supercontig_2658.2, evm.TU.supercontig_48.12, evm.TU.supercontig_148.27, evm.TU.supercontig_158.5, evm.TU.contig_47457, evm.TU.supercontig_13.175, evm.TU.supercontig_81.52, evm.TU.supercontig_86.27,
evm.TU.supercontig_90.42, evm.TU.supercontig_3.113, evm.TU.supercontig_130.70, evm.TU.contig_34891, evm.TU.supercontig_14.6, evm.TU.supercontig_53.2, evm.TU.supercontig_225.7, evm.TU.supercontig_57.62, evm.TU.supercontig_61.45, evm.TU.supercontig_1.274, evm.TU.supercontig_98.12, evm.TU.supercontig_173.43, evm.TU.supercontig_79.5, evm.TU.supercontig_43.17, evm.TU.supercontig_85.29, evm.TU.supercontig_47.61, evm.TU.supercontig_2945.1, evm.TU.supercontig_23.117, evm.TU.supercontig_1802.2, evm.TU.supercontig_148.26, evm.TU.supercontig_5.138, evm.TU.supercontig_129.8, evm.TU.supercontig_142.50, evm.TU.supercontig_413.1, evm.TU.supercontig_23.131,
evm.TU.contig_39738, evm.TU.supercontig_40.32, evm.TU.supercontig_31.89, evm.TU.supercontig_3.490, evm.TU.supercontig_99.12, evm.TU.supercontig_932.2, evm.TU.supercontig_78.74
